Organism: Prasinoderma coloniale
Source: MapMan bin assignment (PLAZA 5.0)

Genes assigned to this bin (1):
- PRCOL_00001281

MapMan bin: Photosynthesis > photophosphorylation > photosystem II > assembly > assembly factor (LPA3)
Identifier: 1.1.1.3.3
Parent bin: Photosynthesis > photophosphorylation > photosystem II > assembly
